Lipoprotein biosynthesis (signal peptide cleavage) in Jeotgalibacillus alimentarius

Class: Protein modification. Proteins placed by automatic annotation (unreviewed entries).

Other members. Genes: lspA (KP77_17760, A0A0C2W1A5)
